Transport, extracellular in Siphonobacter aquaeclarae DSM 21668
Subsystem of EMBL GEMs Siphonobacter aquaeclarae DSM 21668, a genome-scale metabolic model of Siphonobacter aquaeclarae DSM 21668. It holds 30 reactions and 20 genes.
The model file names no subsystems; reactions are grouped by the subsystem or pathway that their identifiers have in BiGG, VMH, KEGG or MetaCyc, so a group may be only a fragment of its pathway.

1. Acetaldehyde reversible transport (ACALDt)
   Acetaldehyde [extracellular space] <=> Acetaldehyde [cytosol]
   Genes: none (spontaneous)

2. D arabinose reversible transport (ARAB_Dt)
   D Arabinose [extracellular space] <=> D Arabinose [cytosol]

3. L arganine reversible transport via proton symport (ARGt2r)
   L-Arginine [extracellular space] + H+ [extracellular space] => L-Arginine [cytosol] + H+ [cytosol]
   Genes: WP_093208132.1 or (WP_093199834.1 and WP_093208132.1)

4. ARGtiDF (ARGt5r)
   L-Arginine [extracellular space] <=> L-Arginine [cytosol]
   Genes: WP_093199834.1

5. Benzoate transport (diffusion) (BZt)
   Benzoate [extracellular space] <=> Benzoate [cytosol]
   Genes: none (spontaneous)

6. CO2 transporter via diffusion (CO2t)
   CO2 [extracellular space] <=> CO2 [cytosol]
   Genes: none (spontaneous)

7. Deoxycytidine transport in via proton symport (DCYTt2)
   Deoxycytidine [extracellular space] + H+ [extracellular space] => Deoxycytidine [cytosol] + H+ [cytosol]
   Genes: WP_093201709.1

8. L-fucose transport via proton symport (FUCt)
   L-Fucose [extracellular space] + H+ [extracellular space] <=> L-Fucose [cytosol] + H+ [cytosol]
   Genes: WP_093202123.1

9. D-glucose transport in via proton symport (GLCt2)
   D-Glucose [extracellular space] + H+ [extracellular space] => D-Glucose [cytosol] + H+ [cytosol]
   Genes: WP_093203183.1

10. Glyceraldehyde facilitated diffusion (GLYALDt)
   D-Glyceraldehyde [extracellular space] <=> D-Glyceraldehyde [cytosol]
   Genes: WP_093201125.1

11. Glycerol transport via channel (GLYCt)
   Glycerol [cytosol] <=> Glycerol [extracellular space]
   Genes: WP_093201125.1

12. Glutathione transport (GTHRDt2)
   Reduced glutathione [extracellular space] => Reduced glutathione [cytosol]

13. H2O transport via diffusion (H2Ot)
   H2O [extracellular space] <=> H2O [cytosol]
   Genes: WP_093207197.1 (can also be spontaneous)

14. H2St
   Hydrogen sulfide [extracellular space] <=> Hydrogen sulfide [cytosol]
   Genes: none (spontaneous)

15. Lactose transport via proton symport (LCTSt)
   H+ [extracellular space] + Lactose [extracellular space] <=> H+ [cytosol] + Lactose [cytosol]

16. LYStiDF (LYSt5r)
   L-Lysine [extracellular space] <=> L-Lysine [cytosol]
   Genes: WP_093199834.1

17. Sodium proton antiporter  HNA is 11 (NAt3_1)
   Sodium [cytosol] + H+ [extracellular space] => H+ [cytosol] + Sodium [extracellular space]
   Genes: WP_093198191.1 or WP_093199354.1 or WP_093201801.1 or WP_093201912.1

18. Ammonia reversible transport (NH4t)
   Ammonium [extracellular space] <=> Ammonium [cytosol]
   Genes: WP_093203980.1 (can also be spontaneous)

19. O2 transport  diffusion (O2t)
   O2 [extracellular space] <=> O2 [cytosol]
   Genes: none (spontaneous)

20. Phosphate reversible transport via symport (PIt2r)
   H+ [extracellular space] + Phosphate [extracellular space] <=> H+ [cytosol] + Phosphate [cytosol]
   Genes: WP_093209138.1

21. Pantothenate sodium symporter (PNTOt4)
   Sodium [extracellular space] + (R)-Pantothenate [extracellular space] <=> Sodium [cytosol] + (R)-Pantothenate [cytosol]
   Genes: WP_093207177.1

22. L proline reversible transport via proton symport (PROt2r)
   H+ [extracellular space] + L-Proline [extracellular space] <=> H+ [cytosol] + L-Proline [cytosol]
   Genes: WP_093197906.1 or WP_093202868.1

23. Pyridoxine transport via diffusion (PYDXNtr)
   Pyridoxine [extracellular space] <=> Pyridoxine [cytosol]

24. Spermidine transport out via proton antiport (SPMDt3)
   Spermidine [cytosol] + H+ [extracellular space] => H+ [cytosol] + Spermidine [extracellular space]
   Genes: WP_093196740.1

25. Succinate transport via proton symport (SUCCt2r)
   H+ [extracellular space] + Succinate [extracellular space] <=> H+ [cytosol] + Succinate [cytosol]
   Genes: WP_093199462.1

26. Urea transport via facilitate diffusion (UREAt)
   Urea [extracellular space] <=> Urea [cytosol]
   Genes: WP_093201125.1 or WP_093208721.1

27. Uridine transport in via proton symport (URIt2)
   H+ [extracellular space] + Uridine [extracellular space] => H+ [cytosol] + Uridine [cytosol]
   Genes: WP_093201709.1

28. Xanthine reversible transport (XANt)
   Xanthine [extracellular space] <=> Xanthine [cytosol]

29. Ornithine transport via diffusion (ORNt)
   Ornithine [extracellular space] <=> Ornithine [cytosol]
   Genes: WP_093199834.1

30. Putrescine/ornithine antiporter (PTRCORNt7)
   Ornithine [cytosol] + Putrescine [extracellular space] <=> Putrescine [cytosol] + Ornithine [extracellular space]
   Genes: WP_093199898.1